A KEGG organism pathway
Organism: Pelagibacterium flavum (Prokaryotes > Bacteria > Alphaproteobacteria > Pelagibacterium)
Projected from a reference pathway through KEGG orthologs, so not all of it need apply to this organism.

## Genes
  rpoB (OF122_09285): DNA-directed RNA polymerase subunit beta [K03043; EC 2.7.7.6]
  rpoC (OF122_09290): DNA-directed RNA polymerase subunit beta' [K03046; EC 2.7.7.6]
  OF122_09445: DNA-directed RNA polymerase subunit alpha [K03040; EC 2.7.7.6]
  rpoZ (OF122_11935): DNA-directed RNA polymerase subunit omega [K03060; EC 2.7.7.6]

Name of this pathway: RNA polymerase - Pelagibacterium flavum
KEGG pathway pem03020
Class: Genetic Information Processing > Transcription
